MapMan bin: External stimuli response > drought > stomatal closure signalling > histone methylase (CAU1/PRMT5)
Species: Salvia bowleyana
Database: MapMan bin assignment (PLAZA 5.0)
Identifier: 26.5.1.1
Parent bin: External stimuli response > drought > stomatal closure signalling

Genes assigned to this bin (1):
- SalBow8G1365
